Cell wall organisation > cell wall proteins > hydroxyproline-rich glycoprotein activities > arabinogalactan-protein activities > Fasciclin-type arabinogalactan protein (FLA)
Chenopodium quinoa, MapMan bin assignment (PLAZA 5.0)

Identifier: 21.4.1.1.3
Parent bin: Cell wall organisation > cell wall proteins > hydroxyproline-rich glycoprotein activities > arabinogalactan-protein activities

Genes assigned to this bin (18):
AUR62020621, AUR62020204, LOC110735509, LOC110696328, AUR62014130, LOC110700174, LOC110707004, LOC110699997, LOC110711352, AUR62013614, LOC110721964, AUR62015001, AUR62040052, AUR62004234, AUR62001578, LOC110730834, LOC110701923, LOC110733807
